L-isoleucine biosynthesis in Oxalicibacterium faecigallinarum

Class: Amino-acid biosynthesis. Proteins placed by automatic annotation (unreviewed entries).

Sub-pathway: 2-oxobutanoate from L-threonine
Step 1 of 1: threonine ammonia-lyase (EC 4.3.1.19). Genes: ilvA (GCM10008066_22080, A0A8J3AZH1)
  L-threonine = 2-oxobutanoate + NH4(+) [RHEA:22108]

Sub-pathway: L-isoleucine from 2-oxobutanoate
Step 1 of 4: acetolactate synthase (EC 2.2.1.6). Genes: ilvI (GCM10008066_02380, A0A8J3AK93), ilvH (GCM10008066_02390, A0A8J3AM08)
  2 pyruvate + H(+) = (2S)-2-acetolactate + CO2 [RHEA:25249]
Step 2 of 4: ketol-acid reductoisomerase (NADP(+)) (EC 1.1.1.86); ketol-acid reductoisomerase [NAD(P)(+)] (EC 1.1.1.383). Genes: ilvC (GCM10008066_02400, A0A8J3F118)
  (2R)-2,3-dihydroxy-3-methylbutanoate + NADP(+) = (2S)-2-acetolactate + NADPH + H(+) [RHEA:22068]
  (2R,3R)-2,3-dihydroxy-3-methylpentanoate + NADP(+) = (S)-2-ethyl-2-hydroxy-3-oxobutanoate + NADPH + H(+) [RHEA:13493]
Step 3 of 4: dihydroxy-acid dehydratase (EC 4.2.1.9). Genes: ilvD (GCM10008066_24450, A0A8J3AW75)
  (2R)-2,3-dihydroxy-3-methylbutanoate = 3-methyl-2-oxobutanoate + H2O [RHEA:24809]
  (2R,3R)-2,3-dihydroxy-3-methylpentanoate = (S)-3-methyl-2-oxopentanoate + H2O [RHEA:27694]
Step 4 of 4: branched-chain-amino-acid transaminase (EC 2.6.1.42). Genes: ilvE (GCM10008066_14730, A0A8J3AYA0)
  L-isoleucine + 2-oxoglutarate = (S)-3-methyl-2-oxopentanoate + L-glutamate [RHEA:24801]
  L-valine + 2-oxoglutarate = 3-methyl-2-oxobutanoate + L-glutamate [RHEA:24813]
  L-leucine + 2-oxoglutarate = 4-methyl-2-oxopentanoate + L-glutamate [RHEA:18321]
